# Sulfur metabolism - Aquirufa lenticrescens
KEGG pathway alen00920
Organism: Aquirufa lenticrescens (Prokaryotes > Bacteria > Bacteroidota > Aquirufa)
Projected from a reference pathway through KEGG orthologs, so not all of it need apply to this organism.
Class: Metabolism > Energy metabolism

Sulfur is an essential element for life and the metabolism of organic sulfur compounds plays an important role in the global sulfur cycle. Sulfur occurs in various oxidation states ranging from +6 in sulfate to -2 in sulfide (H2S). Sulfate reduction can occur in both an energy consuming assimilatory pathway and an energy producing dissimilatory pathway. The assimilatory pathway, which is found in a wide range of organisms, produces reduced sulfur compounds for the biosynthesis of S-containing amino acids and does not lead to direct excretion of sulfide. In the dissimilatory pathway, which is restricted to obligatory anaerobic bacterial and archaeal lineages, sulfate (or sulfur) is the terminal electron acceptor of the respiratory chain producing large quantities of inorganic sulfide. Both pathways start from the activation of sulfate by reaction with ATP to form adenylyl sulfate (APS). In the assimilatory pathway APS is converted to 3'-phosphoadenylyl sulfate (PAPS) and then reduced to sulfite, and sulfite is further reduced to sulfide by the assimilatory sulfite reductase. In the dissimilatory pathway APS is directly reduced to sulfite, and sulfite is further reduced to sulfide by the dissimilatory sulfite reductase. The capacity for oxidation of sulfur is quite widespread among bacteria and archaea, comprising phototrophs and chemolithoautotrophs. The SOX (sulfur-oxidation) system is a well-known sulfur oxidation pathway and is found in both photosynthetic and non-photosynthetic sulfur-oxidizing bacteria. Green sulfur bacteria and purple sulfur bacteria carry out anoxygenic photosynthesis with reduced sulfur compounds such as sulfide and elemental sulfur, as well as thiosulfate (in some species with the SOX system), as the electron donor for photoautotrophic growth. In some chemolithoautotrophic sulfur oxidizers (such as Thiobacillus denitrificans), it has been suggested that dissimilatory sulfur reduction enzymes operate in the reverse direction, forming a sulfur oxidation pathway from sulfite to APS and then to sulfate.

## Assimilatory sulfate reduction, sulfate => H2S (module M00176, partly present)
(1) Sulfate <=> Adenylyl sulfate. ATP + Sulfate <=> Diphosphate + Adenylyl sulfate (R00529, EC 2.7.7.4). Catalysed by sulfate adenylyltransferase subunit 1: G9X62_06840; sulfate adenylyltransferase subunit 2: cysD (G9X62_06845).
(2) Adenylyl sulfate => 3'-Phosphoadenylyl sulfate. Reaction R00509. No gene is listed for this step.
(3) 3'-Phosphoadenylyl sulfate => Sulfite. Thioredoxin + 3'-Phosphoadenylyl sulfate <=> Thioredoxin disulfide + Sulfite + Adenosine 3',5'-bisphosphate (R02021, EC 1.8.4.8). Catalysed by phosphoadenosine phosphosulfate reductase: G9X62_06850.
(4) Sulfite <=> Hydrogen sulfide. Hydrogen sulfide + 6 Oxidized ferredoxin + 3 H2O <=> Sulfite + 6 Reduced ferredoxin + 6 H+ (R00859, EC 1.8.7.1). Catalysed by sulfite reductase (ferredoxin): G9X62_07110.

## Further reactions
- L-Serine => O-Acetyl-L-serine. L-Serine + Acetyl-CoA <=> O-Acetyl-L-serine + CoA (R00586, EC 2.3.1.30). Catalysed by serine O-acetyltransferase: G9X62_06650.
- O-Succinyl-L-homoserine + Hydrogen sulfide => Succinate + L-Homocysteine. O-Succinyl-L-homoserine + Hydrogen sulfide <=> L-Homocysteine + Succinate (R01288, EC 2.5.1.48, 2.5.1.-). Catalysed by cystathionine gamma-synthase: G9X62_06590; O-succinylhomoserine sulfhydrylase: G9X62_08960.
- Hydrogen sulfide => Polysulfide. n Hydrogen sulfide + n Quinone <=> Polysulfide + n Hydroquinone (R10152, EC 1.8.5.4). Catalysed by sulfide:quinone oxidoreductase: G9X62_00715.
- L-Homoserine => O-Succinyl-L-homoserine. Succinyl-CoA + L-Homoserine <=> CoA + O-Succinyl-L-homoserine (R01777, EC 2.3.1.46). Catalysed by homoserine O-acetyltransferase/O-succinyltransferase: metX (G9X62_02045).
